AGORA2 Papillibacter cinnamivorans DSM 12816: Propanoate metabolism
Organism: Papillibacter cinnamivorans DSM 12816
3 reactions and 4 genes.
Reactions are grouped by the subsystem they have in other AGORA2 strains.

1. methylmalonyl-CoA epimerase (MME), EC 5.1.99.1
   (R)-methylmalonyl-CoA(5-) ⇌ (S)-methylmalonyl-CoA(5-)  (cytoplasm)
   Genes: B9A13_RS11515

2. Phosphate acetyltransferase (PTA2), EC 2.3.1.8
   hydrogenphosphate + Propanoyl-CoA → Coenzyme A + Propanoyl phosphate  (cytoplasm)
   Genes: B9A13_RS12965

3. Propionate kinase (PPAKr), EC 2.7.2.1
   ADP + Propanoyl phosphate ⇌ ATP + Propionate  (cytoplasm)
   Genes: B9A13_RS06955 or B9A13_RS10385

Genes: B9A13_RS11515, B9A13_RS06955, B9A13_RS10385, B9A13_RS12965